# Glycolysis / Gluconeogenesis - Vulgatibacter incomptus
KEGG pathway vin00010
Organism: Vulgatibacter incomptus (Prokaryotes > Bacteria > Myxococcota > Vulgatibacter)
Projected from a reference pathway through KEGG orthologs, so not all of it need apply to this organism.
Class: Metabolism > Carbohydrate metabolism

[Glycolysis (Embden-Meyerhof pathway), glucose => pyruvate (module M00001, complete in this genome)]
1. alpha-D-Glucose => alpha-D-Glucose 6-phosphate. ATP + alpha-D-Glucose <=> ADP + alpha-D-Glucose 6-phosphate (R01786, EC 2.7.1.2). Catalysed by glucokinase: AKJ08_2723.
2. alpha-D-Glucose 6-phosphate <=> D-Fructose 6-phosphate (R13199, EC 5.3.1.9). Catalysed by glucose-6-phosphate isomerase: AKJ08_0777.
3. D-Fructose 6-phosphate => D-Fructose 1,6-bisphosphate. ATP + D-Fructose 6-phosphate <=> ADP + D-Fructose 1,6-bisphosphate (R00756, EC 2.7.1.11). Catalysed by ATP-dependent phosphofructokinase / diphosphate-dependent phosphofructokinase: AKJ08_0149, AKJ08_0791.
4. D-Fructose 1,6-bisphosphate <=> Glycerone phosphate + D-Glyceraldehyde 3-phosphate (R01068, EC 4.1.2.13). Catalysed by fructose-bisphosphate aldolase, class I: AKJ08_0307.
5. Glycerone phosphate <=> D-Glyceraldehyde 3-phosphate. D-Glyceraldehyde 3-phosphate <=> Glycerone phosphate (R01015, EC 5.3.1.1). Catalysed by triosephosphate isomerase (TIM): AKJ08_0847.
6. D-Glyceraldehyde 3-phosphate <=> 3-Phospho-D-glyceroyl phosphate. D-Glyceraldehyde 3-phosphate + Orthophosphate + NAD+ <=> 3-Phospho-D-glyceroyl phosphate + NADH + H+ (R01061, EC 1.2.1.12). Catalysed by glyceraldehyde 3-phosphate dehydrogenase (phosphorylating): AKJ08_0845.
7. 3-Phospho-D-glyceroyl phosphate <=> 3-Phospho-D-glycerate. ATP + 3-Phospho-D-glycerate <=> ADP + 3-Phospho-D-glyceroyl phosphate (R01512, EC 2.7.2.3). Catalysed by phosphoglycerate kinase: AKJ08_0846.
8. 3-Phospho-D-glycerate <=> 2-Phospho-D-glycerate. 2-Phospho-D-glycerate <=> 3-Phospho-D-glycerate (R01518, EC 5.4.2.12). Catalysed by 2,3-bisphosphoglycerate-independent phosphoglycerate mutase: AKJ08_1059, AKJ08_2662.
9. 2-Phospho-D-glycerate <=> Phosphoenolpyruvate. 2-Phospho-D-glycerate <=> Phosphoenolpyruvate + H2O (R00658, EC 4.2.1.11). Catalysed by enolase 1/2/3: AKJ08_0933.
10. Phosphoenolpyruvate => Pyruvate. ATP + Pyruvate <=> ADP + Phosphoenolpyruvate (R00200, EC 2.7.1.40). Catalysed by pyruvate kinase: AKJ08_1407.

[Pyruvate oxidation, pyruvate => acetyl-CoA (module M00307, complete in this genome)]
1. Pyruvate + Thiamin diphosphate => 2-(alpha-Hydroxyethyl)thiamine diphosphate. Pyruvate + Thiamin diphosphate <=> 2-(alpha-Hydroxyethyl)thiamine diphosphate + CO2 (R00014, EC 1.2.4.1). Catalysed by pyruvate dehydrogenase E1 component subunit alpha: AKJ08_1582, AKJ08_2120; pyruvate dehydrogenase E1 component subunit beta: AKJ08_1581, AKJ08_2122.
2. 2-(alpha-Hydroxyethyl)thiamine diphosphate + Enzyme N6-(lipoyl)lysine <=> [Dihydrolipoyllysine-residue acetyltransferase] S-acetyldihydrolipoyllysine + Thiamin diphosphate (R03270, EC 1.2.4.1). Catalysed by pyruvate dehydrogenase E1 component subunit alpha: AKJ08_1582, AKJ08_2120; pyruvate dehydrogenase E1 component subunit beta: AKJ08_1581, AKJ08_2122.
3. [Dihydrolipoyllysine-residue acetyltransferase] S-acetyldihydrolipoyllysine <=> Acetyl-CoA + Enzyme N6-(dihydrolipoyl)lysine. Acetyl-CoA + Enzyme N6-(dihydrolipoyl)lysine <=> CoA + [Dihydrolipoyllysine-residue acetyltransferase] S-acetyldihydrolipoyllysine (R02569, EC 2.3.1.12). Catalysed by pyruvate dehydrogenase E2 component (dihydrolipoyllysine-residue acetyltransferase): AKJ08_1580, AKJ08_2121.
Alternative to steps 1-3: Pyruvate => Acetyl-CoA. Pyruvate + CoA + NAD+ <=> Acetyl-CoA + CO2 + NADH + H+ (R00209, EC 1.2.1.104). Catalysed by pyruvate dehydrogenase E1 component subunit alpha: AKJ08_1582, AKJ08_2120; pyruvate dehydrogenase E1 component subunit beta: AKJ08_1581, AKJ08_2122; dihydrolipoyl dehydrogenase: AKJ08_0647, AKJ08_2124; pyruvate dehydrogenase E2 component (dihydrolipoyllysine-residue acetyltransferase): AKJ08_1580, AKJ08_2121. Alternatively: 2 Reduced ferredoxin + Acetyl-CoA + CO2 + 2 H+ <=> 2 Oxidized ferredoxin + Pyruvate + CoA (R01196, EC 1.2.7.11). Catalysed by 2-oxoglutarate/2-oxoacid ferredoxin oxidoreductase subunit alpha: AKJ08_0081; 2-oxoglutarate/2-oxoacid ferredoxin oxidoreductase subunit beta: AKJ08_0080.
4. Enzyme N6-(dihydrolipoyl)lysine <=> Enzyme N6-(lipoyl)lysine. Enzyme N6-(dihydrolipoyl)lysine + NAD+ <=> Enzyme N6-(lipoyl)lysine + NADH + H+ (R07618, EC 1.8.1.4). Catalysed by dihydrolipoyl dehydrogenase: AKJ08_0647, AKJ08_2124.

[Gluconeogenesis, oxaloacetate => fructose-6P (module M00003, partly present)]
1. Oxaloacetate => Phosphoenolpyruvate. GTP + Oxaloacetate <=> GDP + Phosphoenolpyruvate + CO2 (R00431, EC 4.1.1.32). Catalysed by phosphoenolpyruvate carboxykinase (GTP): AKJ08_2870. Alternatively: ITP + Oxaloacetate <=> IDP + Phosphoenolpyruvate + CO2 (R00726, EC 4.1.1.32). Catalysed by phosphoenolpyruvate carboxykinase (GTP): AKJ08_2870.
2. Phosphoenolpyruvate <=> 2-Phospho-D-glycerate. Reaction R00658 (AKJ08_0933), as in step 9 of module M00001.
3. 2-Phospho-D-glycerate <=> 3-Phospho-D-glycerate. Reaction R01518 (AKJ08_1059, AKJ08_2662), as in step 8 of module M00001.
4. 3-Phospho-D-glycerate <=> 3-Phospho-D-glyceroyl phosphate. Reaction R01512 (AKJ08_0846), as in step 7 of module M00001.
5. 3-Phospho-D-glyceroyl phosphate <=> D-Glyceraldehyde 3-phosphate. Reaction R01061 (AKJ08_0845), as in step 6 of module M00001.
6. D-Glyceraldehyde 3-phosphate <=> Glycerone phosphate. Reaction R01015 (AKJ08_0847), as in step 5 of module M00001.
7. Glycerone phosphate + D-Glyceraldehyde 3-phosphate <=> D-Fructose 1,6-bisphosphate. Reaction R01068 (AKJ08_0307), as in step 4 of module M00001.
8. D-Fructose 1,6-bisphosphate => D-Fructose 6-phosphate. Reaction R00762. No gene is listed for this step.

[Further reactions]
beta-D-Glucose => beta-D-Glucose 6-phosphate. ATP + beta-D-Glucose <=> ADP + beta-D-Glucose 6-phosphate (R01600, EC 2.7.1.2). Catalysed by glucokinase: AKJ08_2723.
alpha-D-Glucose 6-phosphate <=> beta-D-Glucose 6-phosphate (R02739, EC 5.3.1.9). Catalysed by glucose-6-phosphate isomerase: AKJ08_0777.
alpha-D-Glucose 6-phosphate <=> beta-D-Fructose 6-phosphate (R02740, EC 5.3.1.9). Catalysed by glucose-6-phosphate isomerase: AKJ08_0777.
D-Fructose 6-phosphate <=> D-Fructose 1,6-bisphosphate. Diphosphate + D-Fructose 6-phosphate <=> Orthophosphate + D-Fructose 1,6-bisphosphate (R00764, EC 2.7.1.90). Catalysed by ATP-dependent phosphofructokinase / diphosphate-dependent phosphofructokinase: AKJ08_0149, AKJ08_0791.
Pyruvate <=> Phosphoenolpyruvate. ATP + Pyruvate + H2O <=> AMP + Phosphoenolpyruvate + Orthophosphate (R00199, EC 2.7.9.2). Catalysed by pyruvate, water dikinase: AKJ08_0379.
Acetate => Acetyl-CoA. ATP + Acetate + CoA <=> AMP + Diphosphate + Acetyl-CoA (R00235, EC 6.2.1.1). Catalysed by acetyl-CoA synthetase: AKJ08_0443.
Acetaldehyde <=> Acetate. Acetaldehyde + NAD+ + H2O <=> Acetate + NADH + H+ (R00710, EC 1.2.1.3). Catalysed by aldehyde dehydrogenase (NAD+): AKJ08_0456.
Ethanol <=> Acetaldehyde. Ethanol + NAD+ <=> Acetaldehyde + NADH + H+ (R00754, EC 1.1.1.1). Catalysed by S-(hydroxymethyl)glutathione dehydrogenase / alcohol dehydrogenase: AKJ08_3241; alcohol dehydrogenase, propanol-preferring: AKJ08_2580.
D-Glucose 1-phosphate <=> alpha-D-Glucose 6-phosphate (R00959, EC 5.4.2.2). Catalysed by phosphomannomutase / phosphoglucomutase: AKJ08_2724.

[Modules complete in this genome]
Glycolysis, core module involving three-carbon compounds (M00002)
Glycolysis (Embden-Meyerhof pathway), glucose => pyruvate (M00001)
Pyruvate oxidation, pyruvate => acetyl-CoA (M00307)
